# RPRD1B
Organism: Homo sapiens

Predicted complexes listed under this subunit:
RPRD2, RPRD1B [hu.MAP2]
RPRD2, OR4K3, RPRD1B [hu.MAP]
RPRD2, RPRD1A, RPRD1B [hu.MAP2]